L-cysteine biosynthesis in Natrarchaeobaculum sulfurireducens

Class: Amino-acid biosynthesis. Proteins placed by automatic annotation (unreviewed entries).

Other members. Genes: AArcMg_0478 (A0A346PLV6)
